Proteasomal Pup-dependent pathway in Actinomyces weissii

Class: Protein degradation. Proteins placed by automatic annotation (unreviewed entries).

Other members. Genes: JG540_05650 (A0A7T7M8F9), JG540_07850 (A0A7T7S172)
